Transport, Outer Membrane in Kroppenstedtia eburnea DSM 45196
Subsystem of EMBL GEMs Kroppenstedtia eburnea DSM 45196, a genome-scale metabolic model of Kroppenstedtia eburnea DSM 45196. It holds 9 reactions and 1 gene.
The model file names no subsystems; reactions are grouped by the subsystem or pathway that their identifiers have in BiGG, VMH, KEGG or MetaCyc, so a group may be only a fragment of its pathway.

1. 3-methylbutanoic acid transport via diffusion (extracellular to periplasm)
   3-Methylbutanoic acid [extracellular space] <-> 3-Methylbutanoic acid [periplasm]
   Genes: WP_076524170.1

2. Arsenate transporter (extracellular to periplasm)
   Arsenate [extracellular space] <-> Arsenate [periplasm]
   Genes: WP_076524170.1

3. Benzyl alcohol transport via diffusion (extraorganism to periplasm)
   Benzyl alcohol [periplasm] <-> Benzyl alcohol [extracellular space]
   Genes: WP_076524170.1

4. Guanine transport via diffusion (extracellular to periplasm)
   Guanine [extracellular space] <-> Guanine [periplasm]
   Genes: WP_076524170.1

5. 4-hydroxyphenylacetate transport via diffusion (extracellular to periplasm)
   4-Hydroxyphenylacetate [extracellular space] <-> 4-Hydroxyphenylacetate [periplasm]

6. Inosine transport via diffusion (extracellular to periplasm)
   Inosine [extracellular space] <-> Inosine [periplasm]

7. Oxalate:Formate antiporter (extracellular to periplasm)
   Oxalate [extracellular space] <-> Oxalate [periplasm]
   Genes: WP_076524170.1

8. Protoheme transport irreversible out via diffusion (periplasm to extracellular)
   Protoheme [periplasm] -> Protoheme [extracellular space]

9. Toluene  outer membrane porin transport
   Toluene [extracellular space] <-> Toluene [periplasm]
   Genes: WP_076524170.1